Biotin metabolism - Candidatus Chlorohelix allophototropha
KEGG pathway call00780
Organism: Candidatus Chlorohelix allophototropha (Prokaryotes > Bacteria > Chloroflexota > Chlorohelix)
The steps and any description are KEGG's general ones. This genome's genes are matched to them by orthology.
Class: Metabolism > Metabolism of cofactors and vitamins

Pimeloyl-ACP biosynthesis, BioC-BioH pathway, malonyl-ACP => pimeloyl-ACP (module M00572, partly present):
Step 1: Malonyl-[acyl-carrier protein] => Malonyl-[acp] methyl ester. Reaction R09543. No gene is listed for this step.
Step 2: Malonyl-[acp] methyl ester => 3-Ketoglutaryl-[acp] methyl ester. Malonyl-[acp] methyl ester + Malonyl-[acyl-carrier protein] <=> 3-Ketoglutaryl-[acp] methyl ester + CO2 + Acyl-carrier protein (R10115, EC 2.3.1.179). Catalysed by 3-oxoacyl-[acyl-carrier-protein] synthase II: fabF (OZ401_000063), fabF (OZ401_004397).
Step 3: 3-Ketoglutaryl-[acp] methyl ester => 3-Hydroxyglutaryl-[acp] methyl ester. 3-Ketoglutaryl-[acp] methyl ester + NADPH + H+ <=> 3-Hydroxyglutaryl-[acp] methyl ester + NADP+ (R10116, EC 1.1.1.100). Catalysed by 3-oxoacyl-[acyl-carrier protein] reductase: OZ401_001541, fabG (OZ401_003474), OZ401_003583, fabG (OZ401_004120).
Step 4: 3-Hydroxyglutaryl-[acp] methyl ester => Enoylglutaryl-[acp] methyl ester. 3-Hydroxyglutaryl-[acp] methyl ester <=> Enoylglutaryl-[acp] methyl ester + H2O (R10117, EC 4.2.1.59). Catalysed by 3-hydroxyacyl-[acyl-carrier-protein] dehydratase: fabZ (OZ401_000637).
Step 5: Enoylglutaryl-[acp] methyl ester => Glutaryl-[acp] methyl ester. Enoylglutaryl-[acp] methyl ester + NADPH + H+ <=> Glutaryl-[acp] methyl ester + NADP+ (R10118, EC 1.3.1.10). Catalysed by enoyl-[acyl-carrier protein] reductase I: OZ401_003894.
Step 6: Glutaryl-[acp] methyl ester => 3-Ketopimeloyl-[acp] methyl ester. Glutaryl-[acp] methyl ester + Malonyl-[acyl-carrier protein] <=> 3-Ketopimeloyl-[acp] methyl ester + CO2 + Acyl-carrier protein (R10119, EC 2.3.1.179). Catalysed by 3-oxoacyl-[acyl-carrier-protein] synthase II: fabF.
Step 7: 3-Ketopimeloyl-[acp] methyl ester => 3-Hydroxypimeloyl-[acp] methyl ester. 3-Ketopimeloyl-[acp] methyl ester + NADPH + H+ <=> 3-Hydroxypimeloyl-[acp] methyl ester + NADP+ (R10120, EC 1.1.1.100). Catalysed by 3-oxoacyl-[acyl-carrier protein] reductase: OZ401_001541, fabG, OZ401_003583.
Step 8: 3-Hydroxypimeloyl-[acp] methyl ester => Enoylpimeloyl-[acp] methyl ester. 3-Hydroxypimeloyl-[acp] methyl ester <=> Enoylpimeloyl-[acp] methyl ester + H2O (R10121, EC 4.2.1.59). Catalysed by 3-hydroxyacyl-[acyl-carrier-protein] dehydratase: fabZ.
Step 9: Enoylpimeloyl-[acp] methyl ester => Pimeloyl-[acyl-carrier protein] methyl ester. Enoylpimeloyl-[acp] methyl ester + NADPH + H+ <=> Pimeloyl-[acyl-carrier protein] methyl ester + NADP+ (R10122, EC 1.3.1.10). Catalysed by enoyl-[acyl-carrier protein] reductase I: OZ401_003894.
Step 10: Pimeloyl-[acyl-carrier protein] methyl ester => Pimeloyl-[acyl-carrier protein]. Reaction R09725. No gene is listed for this step.

Further reactions:
Biotin => Biotinyl-5'-AMP. ATP + Biotin <=> Diphosphate + Biotinyl-5'-AMP (R01074, EC 6.3.4.15). Catalysed by BirA family transcriptional regulator, biotin operon repressor / biotin---[acetyl-CoA-carboxylase] ligase: OZ401_000351.
Biotinyl-5'-AMP => Holo-[carboxylase]. Biotinyl-5'-AMP + Apo-[carboxylase] <=> AMP + Holo-[carboxylase] (R05145, EC 6.3.4.15). Catalysed by BirA family transcriptional regulator, biotin operon repressor / biotin---[acetyl-CoA-carboxylase] ligase: OZ401_000351.
